Organism: Setaria italica
Source: MapMan bin assignment (PLAZA 5.0)

Genes assigned to this bin (8):
Seita.1G039200, Seita.1G039400, Seita.1G039300, Seita.2G184800, Seita.6G136400, Seita.4G229700, Seita.6G135900, Seita.6G136500

MapMan bin: Solute transport > primary active transport > ABC superfamily > ABC2 family > subfamily ABCA transporter
Identifier: 24.1.3.2.1
Parent bin: Solute transport > primary active transport > ABC superfamily > ABC2 family
